Ribosome biogenesis in eukaryotes - Xanthomonas hydrangeae
KEGG pathway xhd03008
Organism: Xanthomonas hydrangeae (Prokaryotes > Bacteria > other Gammaproteobacteria > Xanthomonas)
Genes are placed on KEGG's reference pathway by orthology. The organism may not use every step.
Class: Genetic Information Processing > Translation

Ribosomes are the cellular factories responsible for making proteins. In eukaryotes, ribosome biogenesis involves the production and correct assembly of four rRNAs and about 80 ribosomal proteins. It requires hundreds of factors not present in the mature particle. In the absence of these proteins, ribosome biogenesis is stalled and cell growth is terminated even under optimal growth conditions. The primary pre-rRNA transcript is assembled into the 90S pre-ribosome, which contains both 40S and 60S assembly factors. Within this complex, the pre-rRNA is cleaved. pre-60S ribosomes are subjected to several sequential processing steps in the nucleoplasm involving numerous assembly intermediates before it is exported to the cytoplasm and matured into the 60S ribosomal subunit. The pre-40S ribosome is matured to the small ribosomal subunit in the cytoplasm by cleavage.

Genes
* rnc (LMG31886_30010): Ribonuclease 3 [K03685; EC 3.1.26.3]
* orn (LMG31886_19950): Oligoribonuclease [K13288; EC 3.1.-.-]
* LMG31886_04210: hypothetical protein [K07178; EC 2.7.11.1]
